Cyanoamino acid metabolism - Microbulbifer agarilyticus
KEGG pathway maga00460
Organism: Microbulbifer agarilyticus (Prokaryotes > Bacteria > other Gammaproteobacteria > Microbulbifer)
Derived from the reference map by orthology, which does not show that the pathway is active here.
Only part of this genome's gene assignments is listed here.
Class: Metabolism > Metabolism of other amino acids

Reactions
  L-Asparagine => L-Aspartate. L-Asparagine + H2O <=> L-Aspartate + Ammonia (R00485, EC 3.5.1.1). Catalysed by L-asparaginase: Mag101_02165; L-asparaginase / beta-aspartyl-peptidase: Mag101_09540.
  3-Cyano-L-alanine => gamma-Glutamyl-beta-cyanoalanine. 3-Cyano-L-alanine + L-Glutamate <=> gamma-Glutamyl-beta-cyanoalanine + H2O (R03970, EC 2.3.2.2). Catalysed by gamma-glutamyltranspeptidase / glutathione hydrolase: Mag101_05500, Mag101_17180.
  3-Aminopropiononitrile => gamma-Glutamyl-beta-aminopropiononitrile. 3-Aminopropiononitrile + L-Glutamate <=> gamma-Glutamyl-beta-aminopropiononitrile + H2O (R03971, EC 2.3.2.2). Catalysed by gamma-glutamyltranspeptidase / glutathione hydrolase: Mag101_05500, Mag101_17180.
  Dhurrin => (S)-4-Hydroxymandelonitrile. Dhurrin + H2O <=> (S)-4-Hydroxymandelonitrile + beta-D-Glucose (R10035, EC 3.2.1.21). Catalysed by beta-glucosidase: Mag101_05015, Mag101_05395, Mag101_05405, Mag101_15460; beta-glucosidase: Mag101_00780.
  Glycine <=> L-Serine. 5,10-Methylenetetrahydrofolate + Glycine + H2O <=> Tetrahydrofolate + L-Serine (R00945, EC 2.1.2.1). Catalysed by glycine hydroxymethyltransferase: glyA (Mag101_03010).
  Prunasin => Mandelonitrile. Prunasin + H2O <=> Mandelonitrile + D-Glucose (R02558, EC 3.2.1.21). Catalysed by beta-glucosidase: Mag101_05015, Mag101_05395, Mag101_05405, Mag101_15460; beta-glucosidase: Mag101_00780.
  Amygdalin => Prunasin. Prunasin + D-Glucose <=> Amygdalin + H2O (R02985, EC 3.2.1.21). Catalysed by beta-glucosidase: Mag101_05015, Mag101_05395, Mag101_05405, Mag101_15460; beta-glucosidase: Mag101_00780.
  Lotaustralin => (2R)-2-Hydroxy-2-methylbutanenitrile. Lotaustralin + H2O <=> (2R)-2-Hydroxy-2-methylbutanenitrile + beta-D-Glucose (R10039, EC 3.2.1.21). Catalysed by beta-glucosidase: Mag101_05015, Mag101_05395, Mag101_05405, Mag101_15460; beta-glucosidase: Mag101_00780.
  Linamarin => Acetone cyanohydrin. Linamarin + H2O <=> Acetone cyanohydrin + beta-D-Glucose (R10040, EC 3.2.1.21). Catalysed by beta-glucosidase: Mag101_05015, Mag101_05395, Mag101_05405, Mag101_15460; beta-glucosidase: Mag101_00780.
